A KEGG organism pathway
Organism: Streptococcus milleri (Prokaryotes > Bacteria > Bacilli > Streptococcus)
Genes are placed on KEGG's reference pathway by orthology. The organism may not use every step.

[Reactions]
* Adenylyl-[sulfur-carrier protein] => Thiocarboxy-[sulfur-carrier protein]. [Enzyme]-S-sulfanylcysteine + Adenylyl-[sulfur-carrier protein] + Reduced acceptor <=> AMP + Thiocarboxy-[sulfur-carrier protein] + [Enzyme]-cysteine + Acceptor (R07461, EC 2.8.1.4). Catalysed by tRNA uracil 4-sulfurtransferase: thiI (NCTC11169_00721).
* Thiamine => Thiamin diphosphate. ATP + Thiamine <=> AMP + Thiamin diphosphate (R00619, EC 2.7.6.2). Catalysed by thiamine pyrophosphokinase: thiN (NCTC11169_01698).
* Thiamin diphosphate => Thiamin triphosphate. Thiamin diphosphate + ADP <=> Thiamin triphosphate + AMP (R11319, EC 2.7.4.3). Catalysed by adenylate kinase: adk (NCTC11169_01740).
* [Enzyme]-cysteine + L-Cysteine => [Enzyme]-S-sulfanylcysteine. [Enzyme]-cysteine + L-Cysteine <=> [Enzyme]-S-sulfanylcysteine + L-Alanine (R07460, EC 2.8.1.7). Catalysed by cysteine desulfurase: iscS (NCTC11169_00720), csdA (NCTC11169_01024).

The pathway described above: Thiamine metabolism - Streptococcus milleri
KEGG pathway smie00730
Class: Metabolism > Metabolism of cofactors and vitamins
